One subsystem of AGORA2 Yersinia kristensenii Y231, a genome-scale metabolic model of Yersinia kristensenii Y231, version 2.01: 3 reactions and 3 genes.

1. (S)-3-Hydroxybutanoyl-coa[c] 3-epimerase, EC 5.1.2.3
   (S)-3-hydroxybutanoyl-CoA(4-) ⇌ (R)-3-hydroxybutanoyl-CoA(4-)  (cytosol)
   Genes: Yersinia_kristensenii_Y231__.RAST.CDS.3964 or Yersinia_kristensenii_Y231__.RAST.CDS.2927

2. acyl-CoA dehydrogenase (butanoyl-CoA), EC 1.3.8.1
   crotonoyl-CoA(4-) + H+ + NADH ⇌ Butanoyl-CoA + NAD+  (cytosol)
   Genes: Yersinia_kristensenii_Y231__.RAST.CDS.3678

3. acyl-CoA dehydrogenase (hexanoyl-CoA), EC 1.3.8.1
   H+ + trans-Hex-2-enoyl-CoA + NADH ⇌ Hexanoyl-CoA (n-C6:0CoA) + NAD+  (cytosol)
   Genes: Yersinia_kristensenii_Y231__.RAST.CDS.3678

Subsystem: Butanoate metabolism